CRISPR-Cas system in Limnospira indica PCC 8005

Genome GCF_000973065.1 (Cyanobacteriota); 16 of 46 orthologous groups present.

- Csm5, CRISPR-Cas system type III CSM-effector complex subunit Csm5, RAMP superfamily Cas7 group (COG1332): XZ46_RS17305 (WP_008051096.1, 423 aa)
- Cmr4, CRISPR-Cas system type III CMR-effector complex subunit Cmr4, RAMP superfamily Cas7 group (COG1336): XZ46_RS08340 (WP_008049612.1, 262 aa), XZ46_RS08345 (WP_006617690.1, 74 aa)
- Csm3, CRISPR-Cas system type III CSM-effector complex subunit Csm3, RAMP superfamily Cas7 group (COG1337): XZ46_RS17180 (WP_008051049.1, 335 aa), XZ46_RS17190 (WP_008051053.1, 314 aa), XZ46_RS17195 (WP_008051058.1, 295 aa), XZ46_RS17210 (WP_008051064.1, 239 aa), XZ46_RS17315 (WP_008051098.1, 314 aa)
- Cas2, CRISPR/Cas system-associated endoribonuclease Cas2 (COG1343): XZ46_RS08310 (WP_008049587.1, 104 aa), XZ46_RS17140 (WP_006624641.1, 94 aa)
- Cas10, CRISPR/Cas system-associated protein Cas10, large subunit of type III CRISPR-Cas systems, contains HD superfamily nuclease domain (COG1353): XZ46_RS08355 (WP_008049614.1, 1109 aa), XZ46_RS17215 (WP_008051066.1, 771 aa), XZ46_RS17325 (WP_008051101.1, 770 aa)
- Cmr1, CRISPR-Cas system type III CMR-effector complex subunit Cmr1, RAMP superfamily Cas7 group (COG1367): XZ46_RS08330 (WP_008049602.1, 654 aa)
- Csm2, CRISPR-Cas system type III CSM-effector complex small subunit Csm2 (COG1421): XZ46_RS17320 (WP_228116368.1, 158 aa)
- Cas4, CRISPR/Cas system-associated exonuclease Cas4, RecB family (COG1468): XZ46_RS15665 (WP_008048833.1, 1070 aa)
- Cas1, CRISPR-Cas system-associated integrase Cas1 (COG1518): XZ46_RS08300 (WP_228116512.1, 663 aa), XZ46_RS08305 (WP_008049586.1, 298 aa), XZ46_RS17145 (WP_048895151.1, 337 aa)
- Csm4, CRISPR-Cas system type III CSM-effector complex subunit Csm4, RAMP superfamily Cas5 group (COG1567): XZ46_RS17310 (WP_006624609.1, 346 aa)
- Cmr6, CRISPR/Cas system CMR subunit Cmr6, Cas7 group, RAMP superfamily (COG1604): XZ46_RS08330 (WP_008049602.1, 654 aa)
- Cmr3, CRISPR-Cas system type III CMR-effector complex subunit Cmr3, RAMP superfamily Cas5 group (COG1769): XZ46_RS08350 (WP_008049613.1, 387 aa)
- Csa3, CRISPR-associated protein Csa3, CARF domain (COG3415): XZ46_RS00660 (WP_048894872.1, 291 aa), XZ46_RS02530 (WP_048894899.1, 278 aa), XZ46_RS03760 (WP_008057148.1, 155 aa), XZ46_RS03875 (WP_249432974.1, 291 aa), XZ46_RS05495 (WP_006669881.1, 291 aa), XZ46_RS05580 (WP_048895373.1, 299 aa), XZ46_RS05700 (WP_249432975.1, 291 aa), XZ46_RS05740 (WP_048894950.1, 350 aa), XZ46_RS06370 (WP_048894961.1, 291 aa), XZ46_RS06455 (WP_228116564.1, 300 aa), XZ46_RS06575 (WP_048894967.1, 297 aa), XZ46_RS06600 (WP_249432976.1, 291 aa), XZ46_RS06625 (WP_071829318.1, 278 aa), XZ46_RS07985 (WP_048895384.1, 287 aa), XZ46_RS08370 (WP_157883432.1, 291 aa), XZ46_RS08410 (WP_006668373.1, 355 aa), XZ46_RS08575 (WP_228116516.1, 291 aa), XZ46_RS09090 (WP_006669732.1, 291 aa), XZ46_RS09300 (WP_048895025.1, 291 aa), XZ46_RS09935 (WP_046321284.1, 291 aa), XZ46_RS10410 (WP_006670343.1, 291 aa), XZ46_RS10580 (WP_006669038.1, 141 aa), XZ46_RS10890 (WP_008050454.1, 291 aa), XZ46_RS10965 (WP_008050487.1, 291 aa), XZ46_RS11035 (WP_249432977.1, 291 aa), XZ46_RS11040 (WP_249432978.1, 291 aa), XZ46_RS11055 (WP_008050515.1, 291 aa), XZ46_RS15735 (WP_048895124.1, 291 aa), XZ46_RS15900 (WP_048895127.1, 291 aa), XZ46_RS15905 (WP_006624889.1, 291 aa), XZ46_RS16145 (WP_006668177.1, 291 aa), XZ46_RS16260 (WP_048895136.1, 291 aa), XZ46_RS16295 (WP_048895137.1, 291 aa), XZ46_RS16430 (WP_048895138.1, 291 aa), XZ46_RS17575 (WP_048895156.1, 291 aa), XZ46_RS17805 (WP_048895159.1, 291 aa), XZ46_RS17885 (WP_249432973.1, 291 aa), XZ46_RS17895 (WP_006668645.1, 291 aa), XZ46_RS17940 (WP_048895160.1, 291 aa), XZ46_RS19045 (WP_006668381.1, 291 aa), XZ46_RS19340 (WP_006669240.1, 291 aa), XZ46_RS19350 (WP_006669238.1, 291 aa), XZ46_RS19755 (WP_008053036.1, 291 aa), XZ46_RS20940 (WP_006669810.1, 291 aa), XZ46_RS20990 (WP_108614731.1, 291 aa), XZ46_RS22490 (WP_006623263.1, 291 aa), XZ46_RS22645 (WP_006670223.1, 291 aa), XZ46_RS22665 (WP_006623305.1, 291 aa), XZ46_RS22720 (WP_048895262.1, 291 aa), XZ46_RS25765 (WP_008056029.1, 192 aa), XZ46_RS30870 (WP_006667970.1, 291 aa), XZ46_RS31620 (WP_157883423.1, 291 aa), XZ46_RS31750 (WP_157883425.1, 291 aa), XZ46_RS31755 (WP_108614679.1, 291 aa), XZ46_RS31860 (WP_157883426.1, 291 aa), XZ46_RS31905 (WP_157883427.1, 291 aa), XZ46_RS31930 (WP_157883429.1, 291 aa), XZ46_RS31945 (WP_157883430.1, 291 aa), XZ46_RS32045 (WP_108614981.1, 291 aa), XZ46_RS32060 (WP_157883433.1, 291 aa), XZ46_RS32145 (WP_157883434.1, 291 aa), XZ46_RS32220 (WP_157883436.1, 291 aa), XZ46_RS32875 (WP_157883449.1, 291 aa), XZ46_RS33005 (WP_157883454.1, 291 aa), XZ46_RS33060 (WP_157883455.1, 291 aa), XZ46_RS33155 (WP_150105348.1, 291 aa), XZ46_RS33210 (WP_157883459.1, 291 aa), XZ46_RS33225 (WP_228116393.1, 291 aa)
- Csm6, CRISPR-Cas system-associated protein Csm6, contains CARF domain (COG4006): XZ46_RS17155 (WP_008051037.1, 366 aa)
- Cas6a, CRISPR/Cas system endoribonuclease Cas6, RAMP superfamily (COG5551): XZ46_RS17300 (WP_006670428.1, 256 aa), XZ46_RS23795 (WP_006623541.1, 375 aa)
- Csx10gr5, CRISPR-Cas system type II-D effector complex subunit Csx10, RAMP superfamily Cas5 group (COG5950): XZ46_RS17205 (WP_008051062.1, 403 aa)
Not found in this genome: Cas3 (COG1203), Csx1 (COG1517), Cas6 (COG1583), Cas5 (COG1688), Cas7 (COG1857), Cas3 (COG2254), Cmr5 (COG3337), Cas9 (COG3513), Cas7 (COG3649), Cas4 (COG4343), Cas10d (COG5930), Cas12a (COG5931), Cas3f (COG5932), Cas5f (COG5933), Cas6e (COG5934), Cas6f (COG5935), Cas7f (COG5936), Cas8a4 (COG5937), Cas8b1 (COG5938), Cas8b2 (COG5939), Cas8b3 (COG5940), Cas8c (COG5941), Cas8e (COG5942), Cas8f (COG5943), Cas8g1 (COG5944), Csb1gr7 (COG5945), Csb5gr5 (COG5946), Csc1gr5 (COG5947), Csc2gr7 (COG5948), Cse2gr11 (COG5949)
